GREB1L
Organism: Homo sapiens
Evidence: text mining, prediction, high-throughput screens or automatic expansion of pathway diagrams; not curated as such by hand
Identifier: Q9C091
Protein name: GREB1-like protein

Text-mined or predicted regulation:
1. Transcription factors without a cited paper, each regulates transcription of GREB1L: CBX2, EOMES, NANOG, POU2F2, POU5F1, SIX2, SOX2, XBP1 [ReMap, DoRothEA confidence D]; CTCF, EGR1, ESR1, FOXA1, GATA2, GATA3, HNF4A, PRDM14, STAT1, TFAP2C [PAZAR, DoRothEA confidence D]; E2F1 [HOCOMOCO, PAZAR, DoRothEA confidence C]; MITF [ARACNe-GTEx, PAZAR, DoRothEA confidence D]